Pathway: Ether lipid metabolism - Cryptococcus bacillisporus
KEGG pathway cbas00565
Organism: Cryptococcus bacillisporus (Eukaryotes > Fungi > Basidiomycetes > Tremellomycetes)
Genes are placed on KEGG's reference pathway by orthology. The organism may not use every step.
Class: Metabolism > Lipid metabolism

[Reactions]
- O-1-Alk-1-enyl-2-acyl-sn-glycero-3-phosphoethanolamine <=> 1-Alkenyl-2-acylglycerol. O-1-Alk-1-enyl-2-acyl-sn-glycero-3-phosphoethanolamine + CMP <=> 1-Alkenyl-2-acylglycerol + CDP-ethanolamine (R07384, EC 2.7.8.1). Catalysed by ethanolaminephosphotransferase: I312_104146 (91984191).
- O-1-Alk-1-enyl-2-acyl-sn-glycero-3-phosphoethanolamine => 2-Acyl-1-(1-alkenyl)-sn-glycero-3-phosphate. O-1-Alk-1-enyl-2-acyl-sn-glycero-3-phosphoethanolamine + H2O <=> 2-Acyl-1-(1-alkenyl)-sn-glycero-3-phosphate + Ethanolamine (R07385, EC 3.1.4.4). Catalysed by phospholipase D1/2: I312_103594 (91983639), I312_104318 (91984363).
- 2-Acetyl-1-alkyl-sn-glycero-3-phosphocholine => 1-Organyl-2-lyso-sn-glycero-3-phosphocholine. 2-Acetyl-1-alkyl-sn-glycero-3-phosphocholine + H2O <=> 1-Organyl-2-lyso-sn-glycero-3-phosphocholine + Acetate (R04452, EC 3.1.1.47). Catalysed by platelet-activating factor acetylhydrolase: I312_104794 (91984839); platelet-activating factor acetylhydrolase IB subunit alpha: I312_100410 (91980458).
- 1-Organyl-2-lyso-sn-glycero-3-phosphocholine => 2-Acetyl-1-alkyl-sn-glycero-3-phosphocholine. Acetyl-CoA + 1-Organyl-2-lyso-sn-glycero-3-phosphocholine <=> CoA + 2-Acetyl-1-alkyl-sn-glycero-3-phosphocholine (R03437, EC 2.3.1.67). Catalysed by lysophospholipid acyltransferase: I312_102744 (91982791).
- 1-Alkyl-2-acylglycerol => 1-Alkyl-2-acylglycerophosphoethanolamine. CDP-ethanolamine + 1-Alkyl-2-acylglycerol <=> CMP + 1-Alkyl-2-acylglycerophosphoethanolamine (R06364, EC 2.7.8.1). Catalysed by ethanolaminephosphotransferase: I312_104146.
